L-histidine degradation into L-glutamate in Fervidicola ferrireducens

Class: Amino-acid degradation. Proteins placed by automatic annotation (unreviewed entries).

Sub-pathway: N-formimidoyl-L-glutamate from L-histidine
Step 1 of 3: histidine ammonia-lyase (EC 4.3.1.3). Genes: hutH (AN618_00200, A0A140LDQ7)
  L-histidine = trans-urocanate + NH4(+) [RHEA:21232]
Step 2 of 3: urocanate hydratase (EC 4.2.1.49). Genes: hutU_1 (AN618_00160, A0A140LDQ3), hutU_2 (AN618_00180, A0A140LDQ5)
  4-imidazolone-5-propanoate = trans-urocanate + H2O [RHEA:13101]
Step 3 of 3: imidazolonepropionase (EC 3.5.2.7). Genes: hutI_1 (AN618_00140, A0A140LDQ1)
  4-imidazolone-5-propanoate + H2O = N-formimidoyl-L-glutamate [RHEA:23660]

Not placed at a step:
Other members. Genes: AN618_00150 (A0A140LDQ2)
